Pathway: Glycosaminoglycan degradation - Trichoderma asperellum
KEGG pathway tasp00531
Organism: Trichoderma asperellum (Eukaryotes > Fungi > Ascomycetes > Sordariomycetes)
The steps and any description are KEGG's general ones. This genome's genes are matched to them by orthology.
Class: Metabolism > Glycan biosynthesis and metabolism

## Reactions
(GlcA)2 (GlcN)1 (GlcNAc)1 (S)3 => (GlcA)2 (GlcN)1 (GlcNAc)1 (S)2. G13036 + H2O <=> G13037 + Sulfate (R07814, EC 3.10.1.1). Catalysed by N-sulfoglucosamine sulfohydrolase: TrAFT101_011225 (36609768), TrAFT101_000037 (36617489).
(GlcA)2 (GlcNAc)2 (S)2 => (GlcA)2 (GlcNAc)1 (S)2. G13038 + H2O <=> G13039 + N-Acetyl-D-glucosamine (R07816, EC 3.2.1.50). Catalysed by alpha-N-acetylglucosaminidase: TrAFT101_004102 (36610546).
(Gal)1 (GlcNAc)2 (S)1 => (Gal)1 (GlcNAc)1 (S)1. G13074 + H2O <=> G01391 + N-Acetyl-D-glucosamine (R07809, EC 3.2.1.52). Catalysed by hexosaminidase: TrAFT101_003453 (36609987), TrAFT101_000378 (36610592), TrAFT101_009537 (36612200).
(Gal)1 (GlcNAc)2 (S)2 => (Gal)1 (GlcNAc)1 (S)1. G13073 + H2O <=> G01391 + N-Acetyl-D-glucosamine 6-sulfate (R07810, EC 3.2.1.52). Catalysed by hexosaminidase: TrAFT101_003453, TrAFT101_000378, TrAFT101_009537.
(GlcA)1 (GlcNAc)2 <=> (GlcA)1 (GlcNAc)1. G00711 + H2O <=> G10008 + N-Acetyl-D-glucosamine (R10831, EC 3.2.1.52). Catalysed by beta-N-acetylhexosaminidase: TrAFT101_009539 (36610828), TrAFT101_002667 (36611754).
